Organism: Homo sapiens
Evidence: text mining, prediction, high-throughput screens or automatic expansion of pathway diagrams; not curated as such by hand

Text-mined or predicted regulation:
1. MTOR (Serine/threonine-protein kinase mTOR) acts on [this gene product] [REACH, Sparser; PMID 29403037, 30953555]
2. Transcription factors without a cited paper, each regulates transcription of [this gene product]: CEBPA, CTCF, E2F4, ETS1, GATA3, HNF4A, STAT1 [PAZAR, DoRothEA confidence D]; E2F1, TAL1 [ENCODE-proximal]; GATA2, TFAP2C [ENCODE-proximal, PAZAR, DoRothEA confidence D]; KMT2A [ReMap, DoRothEA confidence D]
3. Phosphorylation at Ser60 by MTOR [REACH, Sparser; PMID 29403037, 30953555]

Target: RNF168
Identifier: Q8IYW5
Protein name: E3 ubiquitin-protein ligase RNF168